Selenocysteinyl-tRNA(Sec) biosynthesis in Desulfatibacillum alkenivorans DSM 16219

Class: Aminoacyl-tRNA biosynthesis. Proteins placed by automatic annotation (unreviewed entries).

Sub-pathway: L-seryl-tRNA(Sec) from L-serine and tRNA(Sec)
Step 1 of 1: serine--tRNA ligase (EC 6.1.1.11). Genes: serS (SAMN02745216_01958, A0A1M6KP71)
  tRNA(Sec) + L-serine + ATP = L-seryl-tRNA(Sec) + AMP + diphosphate + H(+) [RHEA:42580]
  tRNA(Ser) + L-serine + ATP = L-seryl-tRNA(Ser) + AMP + diphosphate + H(+) [RHEA:12292]

Sub-pathway: selenocysteinyl-tRNA(Sec) from L-seryl-tRNA(Sec) (bacterial route)
Step 1 of 1: L-seryl-tRNA(Sec) selenium transferase (EC 2.9.1.1). Genes: selA (SAMN02745216_01906, A0A1M6KI55)
  L-seryl-tRNA(Sec) + selenophosphate + H(+) = L-selenocysteinyl-tRNA(Sec) + phosphate [RHEA:22728]
